A KEGG organism pathway
Organism: Xenopus tropicalis (tropical clawed frog) (Eukaryotes > Animals > Amphibians > Anura)
Projected from a reference pathway through KEGG orthologs, so not all of it need apply to this organism.

[Reactions]
- 2-trans,6-trans-Farnesal => Farnesoic acid. 2-trans,6-trans-Farnesal + NAD+ + H2O <=> Farnesoic acid + NADH + H+ (R08146, EC 1.2.1.3). Catalysed by aldehyde dehydrogenase (NAD+): aldh1b1 (100498540), aldh2 (448267), aldh3a2 (549291), aldh16a1 (733905).
- Cholesterol => 7-Dehydrocholesterol. Cholesterol + Oxygen + NADH + H+ <=> 7-Dehydrocholesterol + NAD+ + 2 H2O (R11007, EC 1.14.19.21). Catalysed by cholesterol 7-desaturase: XB5992703 (100216141).
- Cholesterol => 7-Dehydrocholesterol. Cholesterol + Oxygen + NADPH + H+ <=> 7-Dehydrocholesterol + NADP+ + 2 H2O (R11008, EC 1.14.19.21). Catalysed by cholesterol 7-desaturase: XB5992703.

The pathway described above: Insect hormone biosynthesis - Xenopus tropicalis (tropical clawed frog)
KEGG pathway xtr00981
Class: Metabolism > Metabolism of terpenoids and polyketides
